Carbapenem biosynthesis - Streptomyces collinus
KEGG pathway sci00332
Organism: Streptomyces collinus (Prokaryotes > Bacteria > Actinomycetota > Streptomyces)
Genes are placed on KEGG's reference pathway by orthology. The organism may not use every step.
Only part of this genome's gene assignments is listed here.
Class: Metabolism > Biosynthesis of other secondary metabolites

[Reactions]
  L-Glutamate => L-Glutamyl 5-phosphate. ATP + L-Glutamate <=> ADP + L-Glutamyl 5-phosphate (R00239, EC 2.7.2.11). Catalysed by glutamate 5-kinase: B446_13620.
  L-Glutamyl 5-phosphate => L-Glutamate 5-semialdehyde. L-Glutamate 5-semialdehyde + Orthophosphate + NADP+ <=> L-Glutamyl 5-phosphate + NADPH + H+ (R03313, EC 1.2.1.41). Catalysed by glutamate-5-semialdehyde dehydrogenase: proA (B446_13610).
